Organism: Homo sapiens
Category: Metabolite Pathway / Metabolic

## Summary
2-Hydroxydodeca-4,6-dienoylcarnitine is an acylcarnitine. The general role of acylcarnitines is to transport acyl-groups, organic acids and fatty acids, from the cytoplasm into the mitochondria so that they can be broken down to produce energy. As part of this process, 2-hydroxydodeca-4,6-dienoic acid is first transported into the cell via the long-chain fatty acid transport protein 1 (FATP1). Once inside the cell it undergoes a reaction to form an acyl-CoA derivative called 2-hydroxydodeca-4,6-dienoyl-CoA. This reaction is facilitated by the long-chain fatty-acid CoA ligase 1 protein, which adds a CoA moiety to appropriate acyl groups. Many acyl-CoA groups will then further react with other zwitterionic compounds such as carnitine (to form acylcarnitines) and amino acids (to form acyl amides). The carnitine needed to form acylcarnitines inside the cell is transported into the cell by the organic cation/carnitine transporter 2. In forming an acylcarnitine derivative, 2-hydroxydodeca-4,6-dienoyl-CoA reacts with L-carnitine to form 2-hydroxydodeca-4,6-dienoylcarnitine. This reaction is catalyzed by carnitine O-palmitoyltransferase. This enzyme resides in the mitochondrial outer membrane. While this reaction takes place, the 2-hydroxydodeca-4,6-dienoylcarnitine is moved into the mitochondrial intermembrane space. Following the reaction, the newly synthesized acylcarnitine is transported into the mitochondrial matrix by a mitochondrial carnitine/acylcarnitine carrier protein found in the mitochondrial inner membrane. Once in the matrix, 2-hydroxydodeca-4,6-dienoylcarnitine can react with the carnitine O-palmitoyltransferase 2 enzyme found in the mitochondrial inner membrane to once again form 2-hydroxydodeca-4,6-dienoyl-CoA and L-carnitine. 2-Hydroxydodeca-4,6-dienoyl-CoA then enters into the mitochondrial beta-oxidation pathway to form aceytl-CoA. Acetyl-CoA can go on to enter the TCA cycle, or it can react with L-carnitine to form L-acetylcarnitine in a reaction catalyzed by Carnitine O-acetyltransferase. This reaction can occur in both directions, and L-acetylcarnitine and CoA can react to form acetyl-CoA and L-carnitine in certain circumstances. Finally, acetyl-CoA in the cytosol can be catalyzed by acetyl-CoA carboxylase 1 to form malonyl-CoA, which inhibits the action of carnitine O-palmitoyltransferase 1, thereby preventing 2-hydroxydodeca-4,6-dienoylcarnitine from forming and thereby preventing it from being transported into the mitochondria.

## Reactions among these elements
1. Malonyl-CoA => Acetyl-CoA + Carbon dioxide; enzyme: Malonyl-CoA decarboxylase, mitochondrial (MLYCD)
2. Acetyl-CoA + L-Carnitine <=> L-Acetylcarnitine + Coenzyme A; enzyme: Carnitine O-acetyltransferase (CRAT)
3. L-Acetylcarnitine + L-Carnitine => Acetyl-CoA + Coenzyme A; enzyme: Carnitine O-acetyltransferase (CRAT)
4. Acetyl-CoA => Malonyl-CoA; enzyme: Acetyl-CoA carboxylase 1 (ACACA)

## Proteins
Carnitine O-palmitoyltransferase 1, liver isoform (CPT1A, P50416); Long-chain fatty acid transport protein 1 (SLC27A1, Q6PCB7); Mitochondrial carnitine/acylcarnitine carrier protein (SLC25A20, O43772); Long-chain-fatty-acid--CoA ligase 1 (ACSL1, P33121); Acetyl-CoA carboxylase 1 (ACACA, Q13085); Malonyl-CoA decarboxylase, mitochondrial (MLYCD, O95822); Carnitine O-palmitoyltransferase 2, mitochondrial (CPT2, P23786); Carnitine O-acetyltransferase (CRAT, P43155); Transporter

## Genes in the diagram
SLC22A5

## Compounds and other labels in the diagram
Acetyl-CoA; Adenosine monophosphate; Adenosine triphosphate; Biotin; Carbon dioxide; Coenzyme A; Fatty Acids; L-Acetylcarnitine; L-Carnitine; Magnesium; Malonyl-CoA; Manganese; Pyrophosphate

## References
PMID 1607358, PMID 8584017, PMID 14702039, PMID 12189492, PMID 7892212

Pathway: Acylcarnitine 2-Hydroxydodeca-4,6-dienoylcarnitine (SMP0124046, PW125502)